Organism: Prauserella rugosa. Proteins placed by automatic annotation (unreviewed entries).

Sub-pathway: IMP from 5-formamido-1-(5-phospho-D-ribosyl)imidazole-4-carboxamide
Step 1 of 1: IMP cyclohydrolase (EC 3.5.4.10); phosphoribosylaminoimidazolecarboxamide formyltransferase (EC 2.1.2.3). Genes: purH (JD82_04187, A0A660CFM1)
  IMP + H2O = 5-formamido-1-(5-phospho-D-ribosyl)imidazole-4-carboxamide [RHEA:18445]
  (6R)-10-formyltetrahydrofolate + 5-amino-1-(5-phospho-beta-D-ribosyl)imidazole-4-carboxamide = 5-formamido-1-(5-phospho-D-ribosyl)imidazole-4-carboxamide + (6S)-5,6,7,8-tetrahydrofolate [RHEA:22192]

Sub-pathway: N(1)-(5-phospho-D-ribosyl)glycinamide from 5-phospho-alpha-D-ribose 1-diphosphate
Step 1 of 2: amidophosphoribosyltransferase (EC 2.4.2.14). Genes: purF (JD82_03298, A0A660CG92)
  5-phospho-beta-D-ribosylamine + L-glutamate + diphosphate = 5-phospho-alpha-D-ribose 1-diphosphate + L-glutamine + H2O [RHEA:14905]
Step 2 of 2: phosphoribosylamine--glycine ligase (EC 6.3.4.13). Genes: purD (JD82_03341, A0A660CI02)
  5-phospho-beta-D-ribosylamine + glycine + ATP = N(1)-(5-phospho-beta-D-ribosyl)glycinamide + ADP + phosphate + H(+) [RHEA:17453]

Sub-pathway: N(2)-formyl-N(1)-(5-phospho-D-ribosyl)glycinamide from N(1)-(5-phospho-D-ribosyl)glycinamide (10-formyl THF route)
Step 1 of 1: phosphoribosylglycinamide formyltransferase 1 (EC 2.1.2.2). Genes: purN (JD82_04186, A0A660CKX0)
  N(1)-(5-phospho-beta-D-ribosyl)glycinamide + (6R)-10-formyltetrahydrofolate = N(2)-formyl-N(1)-(5-phospho-beta-D-ribosyl)glycinamide + (6S)-5,6,7,8-tetrahydrofolate + H(+) [RHEA:15053]

Sub-pathway: 5-amino-1-(5-phospho-D-ribosyl)imidazole from N(2)-formyl-N(1)-(5-phospho-D-ribosyl)glycinamide
Step 1 of 2: phosphoribosylformylglycinamidine synthase (EC 6.3.5.3). Genes: purL (JD82_03314, A0A660CD27), purS (JD82_03316, A0A660CDH6)
  N(2)-formyl-N(1)-(5-phospho-beta-D-ribosyl)glycinamide + L-glutamine + ATP + H2O = 2-formamido-N(1)-(5-O-phospho-beta-D-ribosyl)acetamidine + L-glutamate + ADP + phosphate + H(+) [RHEA:17129]
Step 1 of 2: phosphoribosylformylglycinamidine synthase (EC 6.3.5.3); glutaminase (EC 3.5.1.2). Genes: purQ (JD82_03315, A0A660CJW3)
  N(2)-formyl-N(1)-(5-phospho-beta-D-ribosyl)glycinamide + L-glutamine + ATP + H2O = 2-formamido-N(1)-(5-O-phospho-beta-D-ribosyl)acetamidine + L-glutamate + ADP + phosphate + H(+) [RHEA:17129]
  L-glutamine + H2O = L-glutamate + NH4(+) [RHEA:15889]
Step 2 of 2: phosphoribosylformylglycinamidine cyclo-ligase (EC 6.3.3.1). Genes: purM (JD82_03297, A0A660CIH9)
  2-formamido-N(1)-(5-O-phospho-beta-D-ribosyl)acetamidine + ATP = 5-amino-1-(5-phospho-beta-D-ribosyl)imidazole + ADP + phosphate + H(+) [RHEA:23032]

Sub-pathway: 5-amino-1-(5-phospho-D-ribosyl)imidazole-4-carboxylate from 5-amino-1-(5-phospho-D-ribosyl)imidazole (N5-CAIR route)
Step 1 of 2: 5-(carboxyamino)imidazole ribonucleotide synthase (EC 6.3.4.18). Genes: purK (JD82_04300, A0A660CL85)
  5-amino-1-(5-phospho-beta-D-ribosyl)imidazole + hydrogencarbonate + ATP = 5-carboxyamino-1-(5-phospho-D-ribosyl)imidazole + ADP + phosphate + 2 H(+) [RHEA:19317]
Step 2 of 2: 5-(carboxyamino)imidazole ribonucleotide mutase (EC 5.4.99.18). Genes: purE (JD82_04301, A0A660CFZ7)
  5-carboxyamino-1-(5-phospho-D-ribosyl)imidazole + H(+) = 5-amino-1-(5-phospho-D-ribosyl)imidazole-4-carboxylate [RHEA:13193]

Sub-pathway: 5-amino-1-(5-phospho-D-ribosyl)imidazole-4-carboxamide from 5-amino-1-(5-phospho-D-ribosyl)imidazole-4-carboxylate
Step 1 of 2: phosphoribosylaminoimidazolesuccinocarboxamide synthase (EC 6.3.2.6). Genes: purC (JD82_04621, A0A660CNA1)
  5-amino-1-(5-phospho-D-ribosyl)imidazole-4-carboxylate + L-aspartate + ATP = (2S)-2-[5-amino-1-(5-phospho-beta-D-ribosyl)imidazole-4-carboxamido]succinate + ADP + phosphate + 2 H(+) [RHEA:22628]
Step 2 of 2: adenylosuccinate lyase (EC 4.3.2.2). Genes: JD82_03322 (A0A660CD00)
  (2S)-2-[5-amino-1-(5-phospho-beta-D-ribosyl)imidazole-4-carboxamido]succinate = 5-amino-1-(5-phospho-beta-D-ribosyl)imidazole-4-carboxamide + fumarate [RHEA:23920]
  N(6)-(1,2-dicarboxyethyl)-AMP = fumarate + AMP [RHEA:16853]

Sub-pathway: formate from 10-formyl-5,6,7,8-tetrahydrofolate
Step 1 of 1: formyltetrahydrofolate deformylase (EC 3.5.1.10). Genes: purU (JD82_00563, A0A660C5J9), purU (JD82_03888, A0A660CLS5)
  (6R)-10-formyltetrahydrofolate + H2O = (6S)-5,6,7,8-tetrahydrofolate + formate + H(+) [RHEA:19833]

Pathway: IMP biosynthesis via de novo pathway (purine metabolism) in Prauserella rugosa.
